Pathway: Glycine, serine and threonine metabolism - Scedosporium apiospermum
KEGG pathway sapo00260
Organism: Scedosporium apiospermum (Eukaryotes > Fungi > Ascomycetes > Sordariomycetes)
The steps and any description are KEGG's general ones. This genome's genes are matched to them by orthology.
Class: Metabolism > Amino acid metabolism

[Threonine biosynthesis, aspartate => homoserine => threonine (module M00018, complete in this genome)]
(1) L-Aspartate => 4-Phospho-L-aspartate. ATP + L-Aspartate <=> ADP + 4-Phospho-L-aspartate (R00480, EC 2.7.2.4). Catalysed by aspartate kinase: SAPIO_CDS9686.
(2) 4-Phospho-L-aspartate => L-Aspartate 4-semialdehyde. L-Aspartate 4-semialdehyde + Orthophosphate + NADP+ <=> 4-Phospho-L-aspartate + NADPH + H+ (R02291, EC 1.2.1.11). Catalysed by aspartate-semialdehyde dehydrogenase: SAPIO_CDS5127.
(3) L-Aspartate 4-semialdehyde <=> L-Homoserine. L-Homoserine + NAD+ <=> L-Aspartate 4-semialdehyde + NADH + H+ (R01773, EC 1.1.1.3). Catalysed by homoserine dehydrogenase: SAPIO_CDS5456. Alternatively: L-Homoserine + NADP+ <=> L-Aspartate 4-semialdehyde + NADPH + H+ (R01775, EC 1.1.1.3). Catalysed by homoserine dehydrogenase: SAPIO_CDS5456.
(4) L-Homoserine => O-Phospho-L-homoserine. ATP + L-Homoserine <=> ADP + O-Phospho-L-homoserine (R01771, EC 2.7.1.39). Catalysed by homoserine kinase: SAPIO_CDS10761.
(5) O-Phospho-L-homoserine => L-Threonine. O-Phospho-L-homoserine + H2O <=> L-Threonine + Orthophosphate (R01466, EC 4.2.3.1). Catalysed by threonine synthase: SAPIO_CDS6684.

[Betaine degradation, bacteria, betaine => pyruvate (module M00975, partly present)]
(1) Betaine => N,N-Dimethylglycine. Reaction R13016. No gene is listed for this step.
(2) N,N-Dimethylglycine => Sarcosine. Reaction R01564 or R01565 or R13028. No gene is listed for this step.
(3) Sarcosine => Glycine. Sarcosine + H2O + Oxygen <=> Glycine + Formaldehyde + Hydrogen peroxide (R00610, EC 1.5.3.1). Catalysed by sarcosine oxidase / L-pipecolate oxidase: SAPIO_CDS4982, SAPIO_CDS4475.
(4) Glycine <=> L-Serine. 5,10-Methylenetetrahydrofolate + Glycine + H2O <=> Tetrahydrofolate + L-Serine (R00945, EC 2.1.2.1). Catalysed by glycine hydroxymethyltransferase: SAPIO_CDS5029, SAPIO_CDS8538, SAPIO_CDS6322.
(5) L-Serine => Pyruvate. L-Serine <=> Pyruvate + Ammonia (R00220, EC 4.3.1.17, 4.3.1.19). Catalysed by threonine dehydratase: SAPIO_CDS10600, SAPIO_CDS7642; L-serine/L-threonine ammonia-lyase: SAPIO_CDS9540.

[Serine biosynthesis, glycerate-3P => serine (module M00020, partly present)]
(1) 3-Phospho-D-glycerate <=> 3-Phosphonooxypyruvate. 3-Phospho-D-glycerate + NAD+ <=> 3-Phosphonooxypyruvate + NADH + H+ (R01513, EC 1.1.1.95). Catalysed by D-3-phosphoglycerate dehydrogenase / 2-oxoglutarate reductase: SAPIO_CDS10385, SAPIO_CDS8126.
(2) 3-Phosphonooxypyruvate <=> O-Phospho-L-serine. O-Phospho-L-serine + 2-Oxoglutarate <=> 3-Phosphonooxypyruvate + L-Glutamate (R04173, EC 2.6.1.52). Catalysed by phosphoserine aminotransferase: SAPIO_CDS4483.
(3) O-Phospho-L-serine => L-Serine. Reaction R00582. No gene is listed for this step.

[Glycine cleavage system (module M00621, partly present)]
(1) Glycine + Lipoylprotein <=> [Protein]-S8-aminomethyldihydrolipoyllysine + CO2 (R03425, EC 1.4.4.2). Catalysed by glycine cleavage system P protein (glycine dehydrogenase): SAPIO_CDS10121.
(2) [Protein]-S8-aminomethyldihydrolipoyllysine + Tetrahydrofolate => Dihydrolipoylprotein + 5,10-Methylenetetrahydrofolate + Ammonia. Reaction R04125. No gene is listed for this step.
(3) Dihydrolipoylprotein => Lipoylprotein. Dihydrolipoylprotein + NAD+ <=> Lipoylprotein + NADH + H+ (R03815, EC 1.8.1.4). Catalysed by dihydrolipoyl dehydrogenase: SAPIO_CDS4534.
(4) From the substrate of step 2: Glycine + Tetrahydrofolate => Ammonia + 5,10-Methylenetetrahydrofolate. Glycine + Tetrahydrofolate + NAD+ <=> 5,10-Methylenetetrahydrofolate + Ammonia + CO2 + NADH + H+ (R01221, EC 1.4.1.27). Catalysed by glycine cleavage system P protein (glycine dehydrogenase): SAPIO_CDS10121; dihydrolipoyl dehydrogenase: SAPIO_CDS4534; glycine cleavage system H protein: SAPIO_CDS4050.

[Further reactions]
L-Serine + L-Homocysteine => L-Cystathionine. L-Serine + L-Homocysteine <=> L-Cystathionine + H2O (R01290, EC 4.2.1.22). Catalysed by cystathionine beta-synthase: SAPIO_CDS1711.
L-Threonine <=> Glycine. L-Threonine <=> Glycine + Acetaldehyde (R00751, EC 4.1.2.48). Catalysed by threonine aldolase: SAPIO_CDS3255.
Glycine => Glyoxylate. Glycine + H2O + Oxygen <=> Glyoxylate + Ammonia + Hydrogen peroxide (R00366, EC 1.4.3.3). Catalysed by D-amino-acid oxidase: SAPIO_CDS7569.
Aminoacetone => Methylglyoxal. Aminoacetone + H2O + Oxygen <=> Methylglyoxal + Ammonia + Hydrogen peroxide (R02529, EC 1.4.3.21). Catalysed by primary-amine oxidase: SAPIO_CDS5257, SAPIO_CDS4746, SAPIO_CDS10095, SAPIO_CDS10585, SAPIO_CDS1960, SAPIO_CDS7962, SAPIO_CDS7980.
Glycine <=> Glyoxylate. Glycine + 2-Oxoglutarate <=> Glyoxylate + L-Glutamate (R00372, EC 2.6.1.44). Catalysed by alanine-glyoxylate transaminase / serine-glyoxylate transaminase / serine-pyruvate transaminase: SAPIO_CDS6053.
Glycine => 5-Aminolevulinate. Succinyl-CoA + Glycine <=> 5-Aminolevulinate + CoA + CO2 (R00830, EC 2.3.1.37). Catalysed by 5-aminolevulinate synthase: SAPIO_CDS2968.
Glycine <=> L-Allothreonine. L-Allothreonine <=> Glycine + Acetaldehyde (R06171, EC 4.1.2.48). Catalysed by threonine aldolase: SAPIO_CDS3255.
L-Allothreonine => L-2-Amino-3-oxobutanoic acid. L-Allothreonine + NADP+ <=> L-2-Amino-3-oxobutanoic acid + NADPH + H+ (R10851, EC 1.1.1.381). Catalysed by 3-hydroxy acid dehydrogenase / malonic semialdehyde reductase: SAPIO_CDS2407, SAPIO_CDS9300.
L-Threonine => 2-Oxobutanoate. L-Threonine <=> 2-Oxobutanoate + Ammonia (R00996, EC 4.3.1.19). Catalysed by threonine dehydratase: SAPIO_CDS10600, SAPIO_CDS7642; L-serine/L-threonine ammonia-lyase: SAPIO_CDS9540.
L-Serine <=> Hydroxypyruvate. L-Serine + Pyruvate <=> Hydroxypyruvate + L-Alanine (R00585, EC 2.6.1.51). Catalysed by alanine-glyoxylate transaminase / serine-glyoxylate transaminase / serine-pyruvate transaminase: SAPIO_CDS6053.
L-Serine <=> Glycine. L-Serine + Glyoxylate <=> Hydroxypyruvate + Glycine (R00588, EC 2.6.1.45). Catalysed by alanine-glyoxylate transaminase / serine-glyoxylate transaminase / serine-pyruvate transaminase: SAPIO_CDS6053.
D-Serine <=> Pyruvate. D-Serine <=> Pyruvate + Ammonia (R00221, EC 4.3.1.18). Catalysed by D-serine ammonia-lyase: SAPIO_CDS0207, SAPIO_CDS5469.
L-Serine => L-Cysteine. L-Serine + Hydrogen sulfide <=> L-Cysteine + H2O (R00891, EC 4.2.1.22). Catalysed by cystathionine beta-synthase: SAPIO_CDS1711.
L-Serine => Phosphatidylserine. CDP-diacylglycerol + L-Serine <=> CMP + Phosphatidylserine (R01800, EC 2.7.8.8). Catalysed by CDP-diacylglycerol---serine O-phosphatidyltransferase: SAPIO_CDS4508.
2-Phospho-D-glycerate <=> 3-Phospho-D-glycerate (R01518, EC 5.4.2.11, 5.4.2.12). Catalysed by 2,3-bisphosphoglycerate-dependent phosphoglycerate mutase: SAPIO_CDS2538; 2,3-bisphosphoglycerate-independent phosphoglycerate mutase: SAPIO_CDS5024.

[Modules complete in this genome]
Threonine biosynthesis, aspartate => homoserine => threonine (M00018)
